A KEGG organism pathway
Organism: Sagittula sp. MA-2 (Prokaryotes > Bacteria > Alphaproteobacteria > Sagittula)
Projected from a reference pathway through KEGG orthologs, so not all of it need apply to this organism.

Reaction sequence 1:
(1) Acetyl-CoA <=> Acetyl phosphate. Acetyl-CoA + Orthophosphate <=> CoA + Acetyl phosphate (R00230, EC 2.3.1.8). Catalysed by phosphate acetyltransferase: QNI11_22095.
(2) Acetyl phosphate <=> Acetate. ATP + Acetate <=> ADP + Acetyl phosphate (R00315, EC 2.7.2.1). Catalysed by acetate kinase: QNI11_13575.

Further reactions:
  Sulfoacetaldehyde => Acetyl phosphate + Sulfite. Sulfoacetaldehyde + Orthophosphate <=> Acetyl phosphate + Sulfite (R05651, EC 2.3.3.15). Catalysed by sulfoacetaldehyde acetyltransferase: xsc (QNI11_22090).
  Taurine => 5-L-Glutamyl-taurine. (5-L-Glutamyl)-peptide + Taurine <=> Peptide + 5-L-Glutamyl-taurine (R01687, EC 2.3.2.2). Catalysed by gamma-glutamyltranspeptidase / glutathione hydrolase: ggt (QNI11_04115), ggt (QNI11_21935), ggt (QNI11_24725).
  Taurine + Pyruvate <=> Sulfoacetaldehyde + L-Alanine (R05652, EC 2.6.1.77). Catalysed by taurine-pyruvate aminotransferase: QNI11_04440.
  L-Alanine <=> Pyruvate. L-Alanine + NAD+ + H2O <=> Pyruvate + Ammonia + NADH + H+ (R00396, EC 1.4.1.1). Catalysed by alanine dehydrogenase: ald (QNI11_04795).

This pathway is Taurine and hypotaurine metabolism - Sagittula sp. MA-2.
KEGG pathway sagz00430
Class: Metabolism > Metabolism of other amino acids

Modules complete in this genome:
  Phosphate acetyltransferase-acetate kinase pathway, acetyl-CoA => acetate (M00579)
